ULK3
Organism: Homo sapiens
Evidence: text mining, prediction, high-throughput screens or automatic expansion of pathway diagrams; not curated as such by hand
Identifier: Q6PHR2
Protein name: Serine/threonine-protein kinase ULK3

Text-mined or predicted regulation:
NCOR1 (Nuclear receptor corepressor 1) induces transcription of ULK3 [ExTRI; PMID 24335696]
Transcription factors without a cited paper, each regulates transcription of ULK3: CTCF, MITF, TFAP2C [PAZAR, DoRothEA confidence D]; E2F4, ETS1 [ARACNe-GTEx, PAZAR, DoRothEA confidence D]; ZNF263 [ENCODE-proximal]